Organism: Acanthaster planci. Proteins placed by automatic annotation (unreviewed entries).

Member: gluconokinase (EC 2.7.1.12). Genes: LOC110988461 (A0A8B7ZQ14)
  D-gluconate + ATP = 6-phospho-D-gluconate + ADP + H(+) [RHEA:19433]

Pathway: D-gluconate degradation (carbohydrate acid metabolism) in Acanthaster planci.
